Reactions with no subsystem in Streptococcus orisratti DSM 15617
Subsystem of EMBL GEMs Streptococcus orisratti DSM 15617, a genome-scale metabolic model of Streptococcus orisratti DSM 15617. It holds 14 reactions and 10 genes.

1. Alcohol dehydrogenase (propanol) (ALCD3), EC 1.1.1.202
   Nicotinamide adenine dinucleotide + 1-Propanol <-> H+ + Nicotinamide adenine dinucleotide - reduced + Propanal  (cytosol)
   Genes: A3I7_RS0112200

2. NAD(P)H-flavin oxidoreductase (FLDO), EC 1.5.1.39
   Reduced FMN + Nicotinamide adenine dinucleotide phosphate -> FMN + H+ + Nicotinamide adenine dinucleotide phosphate - reduced  (cytosol)
   Genes: A3I7_RS0104405

3. Glutathione peroxidase (GTHPe_1)
   Oxidized glutathione + 2 H2O <-> 2 Reduced glutathione + Hydrogen peroxide  (extracellular space)
   Genes: A3I7_RS0106860

4. Hydroxymethylglutaryl CoA synthase (ir) (HMGCOASi), EC 2.3.3.10
   Acetoacetyl-CoA + Acetyl-CoA + H2O -> Coenzyme A + H+ + Hydroxymethylglutaryl CoA  (cytosol)
   Genes: A3I7_RS0103505

5. Hydroxymethylglutaryl CoA reductase (ir) (HMGCOARi), EC 1.1.1.34
   2 H+ + 2 Nicotinamide adenine dinucleotide phosphate - reduced + Hydroxymethylglutaryl CoA -> Coenzyme A + 2 Nicotinamide adenine dinucleotide phosphate + R Mevalonate  (cytosol)
   Genes: WP_018375399.1

6. IMP cyclohydrolase (ICH), EC 3.5.4.10
   5-Formamido-1-(5-phospho-D-ribosyl)imidazole-4-carboxamide -> H2O + IMP  (cytosol)
   Genes: purH

7. Acetohydroxy acid isomeroreductase (KARA1i), EC 1.1.1.86
   (S)-2-Acetolactate + H+ + Nicotinamide adenine dinucleotide phosphate - reduced -> (R)-2,3-Dihydroxy-3-methylbutanoate + Nicotinamide adenine dinucleotide phosphate  (cytosol)
   Genes: ilvC

8. Nicotinate phosphoribosyltransferase (NCTPPRT)
   Nicotinate D-ribonucleotide + Diphosphate <-> H+ + Nicotinate + 5-Phospho-alpha-D-ribose 1-diphosphate  (cytosol)
   Genes: A3I7_RS0104710

9. Phosphoglycerate mutase (PGM_1), EC 5.4.2.12
   3-Phospho-D-glycerate <-> D-Glycerate 2-phosphate  (cytosol)
   Genes: A3I7_RS0106700

10. SCYSSL (SCYSSL_1)
   2 Reduced glutathione + S-Sulfo-L-cysteine <-> L-Cysteine + Oxidized glutathione + H+ + Sulfite  (cytosol)

11. O succinylhomoserine lyase  L cysteine (SHSL1_1)
   L-Cysteine + O-Succinyl-L-homoserine -> H+ + Succinate + L Cystathionine  (cytosol)
   Genes: A3I7_RS0105815

12. Cystathionine b lyase (CYSTL_1)
   H2O + L Cystathionine -> L-Homocysteine + Ammonium + Pyruvate  (cytosol)

13. Biomass reaction (Growth)
   0.000215957 10-Formyltetrahydrofolate + 0.497466 L-Alanine + 0.000215957 S-Adenosyl-L-methionine + 0.286451 L-Arginine + 0.233442 L-Asparagine + 0.233442 L-Aspartate + 52.4155 ATP + 0.00504062 Calcium + 0.00504062 Chloride + 0.000557809 Coenzyme A + 9.68419e-05 Co2+ + 0.129292 CTP + 0.000686609 Cu2+ + 0.0886878 L-Cysteine + 0.0253397 DATP + 0.0261638 DCTP + 0.0261638 DGTP + 0.0253397 DTTP + 0.000215957 Flavin adenine dinucleotide oxidized + 0.00650293 Fe2+ + 0.00756142 Fe3+ + 0.254849 L-Glutamine + 0.254849 L-Glutamate + 0.59329 Glycine + 0.208303 GTP + 47.0666 H2O + 0.0917461 L-Histidine + 0.281354 L-Isoleucine + 0.189029 Potassium + 0.436303 L-Leucine + 0.332324 L-Lysine + 0.148832 L-Methionine + 0.00840103 Magnesium + 0.000215957 5,10-Methylenetetrahydrofolate + 0.000669178 Mn2+ + 9.68419e-05 Menaquinol 8 + 0.00177318 Nicotinamide adenine dinucleotide + 0.000432883 Nicotinamide adenine dinucleotide phosphate + 0.179414 L-Phenylalanine + 0.214074 L-Proline + 0.000215957 Pyridoxal 5'-phosphate + 0.000215957 Riboflavin + 0.208977 L-Serine + 0.004201 Sulfate + 0.000215957 5,6,7,8-Tetrahydrofolate + 0.000215957 Thiamine diphosphate + 0.245675 L-Threonine + 0.0550478 L-Tryptophan + 0.133541 L-Tyrosine + 0.0968419 Undecaprenyl-diphospho-N-acetylmuramoyl-(N-acetylglucosamine)-L-ala-D-glu-meso-2,6-diaminopimeloyl-D-ala-D-ala + 0.139553 UTP + 0.409798 L-Valine + 0.000330231 Zinc -> 52.2462 ADP + 52.2462 H+ + 52.242 Phosphate + 0.749462 Diphosphate  (cytosol)

14. Succinyldiaminopimelate transaminase (SDPTAi), EC 2.6.1.17
   L-Glutamate + N-Succinyl-2-L-amino-6-oxoheptanedioate -> 2-Oxoglutarate + N-Succinyl-LL-2,6-diaminoheptanedioate  (cytosol)